One subsystem of EMBL GEMs Gracilibacillus boraciitolerans JCM 21714, a genome-scale metabolic model of Gracilibacillus boraciitolerans JCM 21714: 8 reactions and 6 genes.
The model file names no subsystems; reactions are grouped by the subsystem or pathway that their identifiers have in BiGG, VMH, KEGG or MetaCyc, so a group may be only a fragment of its pathway.

1. D-serine dehydrogenase
   NADP+ + D-Serine <=> 2-Aminomalonate semialdehyde + H+ + NADPH  (cytosol)
   Genes: WP_035720742.1

2. L-serine dehydrogenase, EC 1.1.1.276
   NADP+ + L-Serine <=> 2-Aminomalonate semialdehyde + H+ + NADPH  (cytosol)
   Genes: WP_035720742.1

3. Glycerate kinase, EC 2.7.1.31
   ATP + (R)-Glycerate => D-Glycerate 2-phosphate + ADP + H+  (cytosol)
   Genes: WP_035721909.1

4. Phosphoglycerate dehydrogenase, EC 1.1.1.95
   3-Phospho-D-glycerate + NAD+ => 3-Phosphohydroxypyruvate + H+ + NADH  (cytosol)

5. Phosphoserine transaminase, EC 2.6.1.52
   3-Phosphohydroxypyruvate + L-Glutamate => 2-Oxoglutarate + O-Phospho-L-serine  (cytosol)
   Genes: WP_035724442.1

6. Phosphoserine phosphatase (L-serine), EC 3.1.3.3
   H2O + O-Phospho-L-serine => Phosphate + L-Serine  (cytosol)
   Genes: WP_035724968.1

7. Glycine hydroxymethyltransferase, reversible, EC 2.1.2.1
   L-Serine + 5,6,7,8-Tetrahydrofolate <=> Glycine + H2O + 5,10-Methylenetetrahydrofolate  (cytosol)
   Genes: WP_035722499.1

8. Sarcosine oxidase, EC 1.5.3.1
   H2O + O2 + Sarcosine => Formaldehyde + Glycine + Hydrogen peroxide  (cytosol)
   Genes: WP_084040695.1

Subsystem: Glycine and Serine Metabolism